Polypeptide chain elongation in Bondarzewia mesenterica

Class: Protein biosynthesis. Proteins placed by automatic annotation (unreviewed entries).

Member. Genes: EW146_g3777 (A0A4S4LWQ3), EW146_g4862 (A0A4V6S1G0)
  ATP + H2O = ADP + phosphate + H(+) [RHEA:13065]
Other members. Genes: MEF1 (EW146_g4811, A0A4S4LZ58)
